pseudouridine degradation

Organism: Arabidopsis lyrata
Source: AlyrataCyc enzyme list, placed on PMN pathways by enzyme name (computationally predicted pathway/genome database)

Steps:
1. pseudouridine + ATP => H+ + pseudouridine 5'-phosphate + ADP (EC 2.7.1.83; PSEUDOURIDINE-KINASE-RXN)
   enzyme: pseudouridine kinase, encoded by AL1G56310
2. H2O + pseudouridine 5'-phosphate => D-ribofuranose 5-phosphate + uracil (EC 4.2.1.70; RXN0-5398)
   enzyme: pseudouridine-5'-phosphate glycosidase, encoded by AL1G58170

Genes (2): AL1G56310, AL1G58170

Identifier: PWY-6019
Pathway class: Purine Nucleotide Degradation
Evidence in the reference record: computational

Summary (from the reference record of this pathway):
A bewildering number of post-transcriptional modifications are introduced into cellular RNAs by different enzymes [PMID 12581659]. The most abundant post-transcriptional nucleobase modification in cellular RNAs is the isomerization of uridine to pseudouridine, which is carried out by the enzyme pseudouridine synthase in a reaction that does not require any cofactors. In pseudouridine uracil is bound to the to ribose through C5 rather than through N1 as is the case for uridine. The synthase severs the normal glycosidic C-N bond of uridine, flips the uracil moiety along its N3-C6 axis, and forms a glycosidic C-C bond with C5. Pseudouridine is one of few molecules that have a glycosidic C-C bond.

Pseudouridine synthases belong to four different families, which are represented in Escherichia coli by the truA, truB, rluA and rsuA. The only sequence element that is absolutely conserved among the four families of enzymes is a catalytic aspartic acid [PMID 9425056, 11720289, 10428788].

Pseudouridylation is found in organisms from all kingdoms. Mammalian rRNA contains about 100 pseudouridines per ribosome, and tRNAs contain an average of 3 - 4 pseudouridines. While many eukaryotes possess the ability to degrade pseudouridine, mammals appear to have lost this ability, and pseudouridine is excreted in their urine.

Pseudouridine has been shown to serve as a source of uracil for a strain of Escherichia coli that is deficient in pyrimidine synthesis [PMID 4882030]. It was shown that pseudouridine was first phosphorylated by a kinase to pseudouridine 5'-phosphate [PMID 4334133], followed by hydrolysis to D-ribose 5-phosphate and uracil [PMID 4912525]. The genes encoding these two enzymes have been discovered in Escherichia coli UTI89, a uropathogenic strain [PMID 18591240]. The genes were cloned, and the enzymes were purified and characterized, conforming the proposed function.

Similar genes were found in the genomes of many bacteria and almost all eukaryotes [PMID 18591240].
